DNA replication in Vibrio qinghaiensis

Class: Genetic information processing. Proteins placed by automatic annotation (unreviewed entries).

Member: ribonucleoside-diphosphate reductase (EC 1.17.4.1). Genes: CCZ37_05995 (A0A223MX47)
  a 2'-deoxyribonucleoside 5'-diphosphate + [thioredoxin]-disulfide + H2O = a ribonucleoside 5'-diphosphate + [thioredoxin]-dithiol [RHEA:23252]
Other members. Genes: CCZ37_05990 (A0A223MX81)
